AGORA2 Lactobacillus gasseri MV 22: Purine synthesis
Organism: Lactobacillus gasseri MV 22
8 reactions and 1 gene.
Reactions are grouped by the subsystem they have in other AGORA2 strains.

reaction | equation | compartment | EC | gene rule | PMID
adenylsuccinate lyase | N6-(1,2-Dicarboxyethyl)-AMP <-> AMP + Fumarate | cytoplasm | 4.3.2.2 | Lactobacillus_gasseri_MV_22__.RAST.CDS.1392 | -
adenylosuccinate lyase | (S)-2-[5-Amino-1-(5-phospho-D-ribosyl)imidazole-4-carboxamido]succinate <-> 5-Amino-1-(5-Phospho-D-ribosyl)imidazole-4-carboxamide + Fumarate | cytoplasm | 4.3.2.2 | Lactobacillus_gasseri_MV_22__.RAST.CDS.1392 | -
Glutamine Phosphoribosyldiphosphate Amidotransferase | L-glutamine + H2O + 5-Phospho-alpha-D-ribose 1-diphosphate -> L-glutamate + Diphosphate + 5-Phospho-beta-D-ribosylamine | cytoplasm | 2.4.2.14 | - | -
phosphoribosylglycinamide synthetase | ATP + Glycine + 5-Phospho-beta-D-ribosylamine -> ADP + N1-(5-Phospho-D-ribosyl)glycinamide + H+ + phosphate | cytoplasm | 6.3.4.13 | - | -
phosphoribosylglycinamide formyltransferase, irreversible | 10-Formyltetrahydrofolate + N1-(5-Phospho-D-ribosyl)glycinamide -> N2-Formyl-N1-(5-phospho-D-ribosyl)glycinamide + H+ + 5,6,7,8-Tetrahydrofolate | cytoplasm | 2.1.2.2 | - | -
Phosphoribosylformylglycinamidine Synthase | ATP + N2-Formyl-N1-(5-phospho-D-ribosyl)glycinamide + L-glutamine + H2O -> ADP + 2-(Formamido)-N1-(5-phospho-D-ribosyl)acetamidine + L-glutamate + H+ + phosphate | cytoplasm | 6.3.5.3 | - | -
phosphoribosylaminoimidazole synthase | ATP + 2-(Formamido)-N1-(5-phospho-D-ribosyl)acetamidine -> ADP + 5-amino-1-(5-phospho-D-ribosyl)imidazole + 2 H+ + phosphate | cytoplasm | 6.3.3.1 | - | -
GAR transformylase-T | ATP + Formate + N1-(5-Phospho-D-ribosyl)glycinamide -> ADP + N2-Formyl-N1-(5-phospho-D-ribosyl)glycinamide + H+ + phosphate | cytoplasm | 2.1.2.- | - | -